Protein translocation > peroxisome > importomer translocation system > receptor polyubiquitination system
Oryza brachyantha, MapMan bin assignment (PLAZA 5.0)

Identifier: 23.4.1.4
Parent bin: Protein translocation > peroxisome > importomer translocation system
Child terms with annotated genes: Protein translocation > peroxisome > importomer translocation system > receptor polyubiquitination system > component Pex2 (1); Protein translocation > peroxisome > importomer translocation system > receptor polyubiquitination system > component Pex10 (1)

Protein translocation > peroxisome > importomer translocation system > receptor polyubiquitination system > component Pex2 (1):
LOC102718650

Protein translocation > peroxisome > importomer translocation system > receptor polyubiquitination system > component Pex10 (1):
OB07G27420
